L-tryptophan biosynthesis in Mycolicibacterium neoaurum VKM Ac-1815D

Class: Amino-acid biosynthesis. Proteins placed by automatic annotation (unreviewed entries).

Sub-pathway: L-tryptophan from chorismate
Step 1 of 5: anthranilate synthase (EC 4.1.3.27). Genes: trpE (D174_13975, V5XCU2)
  chorismate + L-glutamine = anthranilate + pyruvate + L-glutamate + H(+) [RHEA:21732]
Step 2 of 5: anthranilate phosphoribosyltransferase (EC 2.4.2.18). Genes: trpD (D174_17935, V5XE86)
  N-(5-phospho-beta-D-ribosyl)anthranilate + diphosphate = 5-phospho-alpha-D-ribose 1-diphosphate + anthranilate [RHEA:11768]
Step 3 of 5: phosphoribosylanthranilate isomerase (EC 5.3.1.24); 1-(5-phosphoribosyl)-5-[(5-phosphoribosylamino)methylideneamino]imidazole-4-carboxamide isomerase (EC 5.3.1.16). Genes: priA (D174_13925, V5XCT3)
  N-(5-phospho-beta-D-ribosyl)anthranilate = 1-(2-carboxyphenylamino)-1-deoxy-D-ribulose 5-phosphate [RHEA:21540]
  1-(5-phospho-beta-D-ribosyl)-5-[(5-phospho-beta-D-ribosylamino)methylideneamino]imidazole-4-carboxamide = 5-[(5-phospho-1-deoxy-D-ribulos-1-ylimino)methylamino]-1-(5-phospho-beta-D-ribosyl)imidazole-4-carboxamide [RHEA:15469]
Step 4 of 5: indole-3-glycerol-phosphate synthase (EC 4.1.1.48). Genes: trpC (D174_13985, V5XB13)
  1-(2-carboxyphenylamino)-1-deoxy-D-ribulose 5-phosphate + H(+) = (1S,2R)-1-C-(indol-3-yl)glycerol 3-phosphate + CO2 + H2O [RHEA:23476]
Step 5 of 5: tryptophan synthase (EC 4.2.1.20). Genes: trpA (D174_13995, V5XCA0), trpB (D174_13990, V5XD80)
  (1S,2R)-1-C-(indol-3-yl)glycerol 3-phosphate + L-serine = D-glyceraldehyde 3-phosphate + L-tryptophan + H2O [RHEA:10532]
